# Mismatch repair - Abrus precatorius (Indian licorice)
KEGG pathway aprc03430
Organism: Abrus precatorius (Indian licorice) (Eukaryotes > Plants > Eudicots > Pea family)
Derived from the reference map by orthology, which does not show that the pathway is active here.
Class: Genetic Information Processing > Replication and repair

Genes:
  113857666: uncharacterized protein LOC113857666 isoform X1 [K07456]
  113846314: single-stranded DNA-binding protein, mitochondrial [K03111]
  113872306: DNA mismatch repair protein PMS1 isoform X1 [K10858]
  113860032: DNA mismatch repair protein MLH1 [K08734]
  113861170: DNA mismatch repair protein MSH6 [K08737]
  113867393: DNA mismatch repair protein MSH7 isoform X1 [K08737]
  113845926: DNA mismatch repair protein MSH2 [K08735]
  113872518: DNA mismatch repair protein MSH3 isoform X1 [K08736]
  113868425: DNA mismatch repair protein MLH3 isoform X1 [K08739]
  113857374: replication factor [K10754]
